Target: MYO9B
Organism: Homo sapiens
Evidence: text mining, prediction, high-throughput screens or automatic expansion of pathway diagrams; not curated as such by hand
Identifier: Q13459
Protein name: Unconventional myosin-IXb

Text-mined or predicted regulation:
EGF (Pro-epidermal growth factor) acts on MYO9B [BEL-Large-Corpus; PMID 17081983]
Transcription factors without a cited paper, each regulates transcription of MYO9B: BCL11A, BCL6, BRF2, EBF1, ERG, FLI1, HSF1, MXI1, NFKB1, PAX5, POU2F2, RBPJ, SP1, SREBF2, STAT5B, TBX21, TERF1, YY1 [ReMap, DoRothEA confidence D]; CEBPA, CTCF, E2F1, EGR1, ESR1, ETS1, FOXA1, GATA2, GATA3, HNF4A, MITF, TFAP2C, VDR [PAZAR, DoRothEA confidence D]; E2F4 [ARACNe-GTEx, HOCOMOCO, ReMap, DoRothEA confidence B]; ELF1 [ENCODE-proximal, HOCOMOCO, JASPAR, ReMap, DoRothEA confidence C]; EP300, TCF4 [ENCODE-proximal]; PRDM14 [HOCOMOCO, PAZAR, DoRothEA confidence C]; SNAPC4 [ARACNe-GTEx, ReMap, DoRothEA confidence C]; SPI1 [ARACNe-GTEx, PAZAR, DoRothEA confidence D]; STAT1 [PAZAR, ReMap, DoRothEA confidence B]
Phosphorylation at Ser1267 by EGF [BEL-Large-Corpus; PMID 17081983]
Phosphorylation at Thr1271 by EGF [BEL-Large-Corpus; PMID 17081983]
Phosphorylation at Ser1412 by EGF [BEL-Large-Corpus; PMID 17081983]